Toluene degradation - Actinosynnema mirum
KEGG pathway ami00623
Organism: Actinosynnema mirum (Prokaryotes > Bacteria > Actinomycetota > Actinosynnema)
Derived from the reference map by orthology, which does not show that the pathway is active here.
Class: Metabolism > Xenobiotics biodegradation and metabolism

Toluene degradation, toluene => benzoate (module M00538, partly present):
Step 1: Toluene => Benzyl alcohol. Reaction R02550. No gene is listed for this step.
Step 2: Benzyl alcohol => Benzaldehyde. Benzyl alcohol + NAD+ <=> Benzaldehyde + NADH + H+ (R01763, EC 1.1.1.90). Catalysed by aryl-alcohol dehydrogenase: Amir_6807.
Step 3: Benzaldehyde => Benzoate. Benzaldehyde + NAD+ + H2O <=> Benzoate + NADH + H+ (R01419, EC 1.2.1.28). Catalysed by benzaldehyde dehydrogenase (NAD): Amir_2506.

Further reactions:
- 3-Hydroxybenzaldehyde => 3-Hydroxybenzoate. 3-Hydroxybenzaldehyde + NAD+ + H2O <=> 3-Hydroxybenzoate + NADH + H+ (R07667, EC 1.2.1.28). Catalysed by benzaldehyde dehydrogenase (NAD): Amir_2506.
- 4-Hydroxybenzaldehyde => 4-Hydroxybenzoate. 4-Hydroxybenzaldehyde + NAD+ + H2O <=> 4-Hydroxybenzoate + NADH + H+ (R01293, EC 1.2.1.28). Catalysed by benzaldehyde dehydrogenase (NAD): Amir_2506.
- 3-Chloro-2-methyldienelactone => 3-Chloro-2-methylmaleylacetate. 3-Chloro-2-methyldienelactone + H2O <=> 3-Chloro-2-methylmaleylacetate (R09220, EC 3.1.1.45). Catalysed by carboxymethylenebutenolidase: Amir_0147.
- 2-Chloro-5-methyl-cis-dienelactone => 2-Chloro-5-methylmaleylacetate. 2-Chloro-5-methyl-cis-dienelactone + H2O <=> 2-Chloro-5-methylmaleylacetate (R09222, EC 3.1.1.45). Catalysed by carboxymethylenebutenolidase: Amir_0147.
